One subsystem of Psychrobacter_glaciei_A18_bc62_testmultiplegenomes (TheMEMOLab/SalmonMicrobialGenomeAtlas_SMGA), a genome-scale metabolic model of Psychrobacter glaciei: 7 reactions and 19 genes.
The model file names no subsystems; reactions are grouped by the subsystem or pathway that their identifiers have in BiGG, VMH, KEGG or MetaCyc, so a group may be only a fragment of its pathway.

reaction | equation | compartment | EC | gene rule | PMID
acetaldehyde NAD plus oxidoreductase CoA acetylating | NAD+ + CoA + Acetaldehyde <=> H+ + NADH + Acetyl-CoA | cytosol | 1.2.1.10 | Psychrobacter_glaciei_A18_bc62__testmultiplegenomes.RAST.CDS.2889 or Psychrobacter_glaciei_A18_bc62__testmultiplegenomes.RAST.CDS.1018 or Psychrobacter_glaciei_A18_bc62__testmultiplegenomes.RAST.CDS.2840 or Psychrobacter_glaciei_A18_bc62__testmultiplegenomes.RAST.CDS.2890 | -
Succinyl CoA acetyl CoA C acyltransferase | 5 H+ + Acetyl-CoA + Succinyl-CoA => CoA + 3-Oxoadipyl-CoA | cytosol | 2.3.1.-, 2.3.1.16, 2.3.1.174 | Psychrobacter_glaciei_A18_bc62__testmultiplegenomes.RAST.CDS.1493 | -
S 3 hydroxyacyl CoA NAD plus oxidoreductase | 4 H+ + NAD+ + (3S)-3-Hydroxyadipyl-CoA <=> NADH + 3-Oxoadipyl-CoA | cytosol | 1.1.1.157, 1.1.1.35 | Psychrobacter_glaciei_A18_bc62__testmultiplegenomes.RAST.CDS.750 and (Psychrobacter_glaciei_A18_bc62__testmultiplegenomes.RAST.CDS.750 or Psychrobacter_glaciei_A18_bc62__testmultiplegenomes.RAST.CDS.1494 or Psychrobacter_glaciei_A18_bc62__testmultiplegenomes.RAST.CDS.1216 or Psychrobacter_glaciei_A18_bc62__testmultiplegenomes.RAST.CDS.41) | -
L Phenylalanine 2 oxoglutarate aminotransferase | 2-Oxoglutarate + L-Phenylalanine <=> L-Glutamate + Phenylpyruvate | cytosol | 2.6.1.1, 2.6.1.5, 2.6.1.57 | (Psychrobacter_glaciei_A18_bc62__testmultiplegenomes.RAST.CDS.1291 or Psychrobacter_glaciei_A18_bc62__testmultiplegenomes.RAST.CDS.1292) or Psychrobacter_glaciei_A18_bc62__testmultiplegenomes.RAST.CDS.608 or (Psychrobacter_glaciei_A18_bc62__testmultiplegenomes.RAST.CDS.1327 and Psychrobacter_glaciei_A18_bc62__testmultiplegenomes.RAST.CDS.74) or (Psychrobacter_glaciei_A18_bc62__testmultiplegenomes.RAST.CDS.955 or Psychrobacter_glaciei_A18_bc62__testmultiplegenomes.RAST.CDS.593) | -
Phenylpyruvate oxygen oxidoreductase hydroxylating decarboxylating | O2 + Phenylpyruvate => CO2 + 2-Hydroxyphenylacetate | cytosol | 1.13.11.27 | Psychrobacter_glaciei_A18_bc62__testmultiplegenomes.RAST.CDS.1289 | -
L Phenylalanine tetrahydrobiopterin oxygen oxidoreductase 4 hydroxylating | O2 + L-Phenylalanine + Tetrahydrobiopterin => H2O + L-Tyrosine + 6,7-Dihydrobiopterin | cytosol | 1.14.16.1 | Psychrobacter_glaciei_A18_bc62__testmultiplegenomes.RAST.CDS.1288 | -
2 phenylacetamide amidohydrolase | H2O + H+ + 2 Phenylacetamide <=> Ammonium + Phenylacetic acid | cytosol | 3.5.1.4 | Psychrobacter_glaciei_A18_bc62__testmultiplegenomes.RAST.CDS.1504 | -

Subsystem: Phenylalanine metabolism